A KEGG organism pathway
Organism: Collimonas pratensis (Prokaryotes > Bacteria > Betaproteobacteria > Collimonas)
Derived from the reference map by orthology, which does not show that the pathway is active here.

[Reaction sequence 1 (genes listed for only part of it)]
(1) Pyruvate => (R)-2-Methylmalate. Reaction R07399. No gene is listed for this step.
(2) (R)-2-Methylmalate <=> 2-Methylmaleate. (R)-2-Methylmalate <=> 2-Methylmaleate + H2O (R03896, EC 4.2.1.35). Catalysed by 3-isopropylmalate/(R)-2-methylmalate dehydratase large subunit: leuC (CPter91_2431), leuC (CPter91_2821); 3-isopropylmalate/(R)-2-methylmalate dehydratase small subunit: leuD (CPter91_2433), leuD (CPter91_2820).
(3) 2-Methylmaleate <=> D-erythro-3-Methylmalate. 2-Methylmaleate + H2O <=> D-erythro-3-Methylmalate (R03898, EC 4.2.1.35). Catalysed by 3-isopropylmalate/(R)-2-methylmalate dehydratase large subunit: leuC; 3-isopropylmalate/(R)-2-methylmalate dehydratase small subunit: leuD.
(4) D-erythro-3-Methylmalate <=> 2-Oxobutanoate. 2-Oxobutanoate + CO2 + NADH + H+ <=> D-erythro-3-Methylmalate + NAD+ (R00994, EC 1.1.1.85). Catalysed by 3-isopropylmalate dehydrogenase: leuB (CPter91_2434).

[Further reactions]
- Pyruvate => Parapyruvate. Parapyruvate <=> 2 Pyruvate (R00008, EC 4.1.3.17). Catalysed by 4-hydroxy-4-methyl-2-oxoglutarate aldolase: CPter91_0425.
- Pyruvate => (S)-2-Acetolactate. (S)-2-Acetolactate + CO2 <=> 2 Pyruvate (R00226, EC 2.2.1.6). Catalysed by acetolactate synthase I/II/III large subunit: ilvB (CPter91_3780); acetolactate synthase I/III small subunit: ilvN (CPter91_3779).
- Itaconate <=> Itaconyl-CoA. ATP + Itaconate + CoA <=> ADP + Orthophosphate + Itaconyl-CoA (R02404, EC 6.2.1.5). Catalysed by succinyl-CoA synthetase alpha subunit: sucD (CPter91_4658); succinyl-CoA synthetase beta subunit: sucC (CPter91_4659).

The pathway described above: C5-Branched dibasic acid metabolism - Collimonas pratensis
KEGG pathway cpra00660
Class: Metabolism > Carbohydrate metabolism
